Pathway: Mannose type O-glycan biosynthesis - Corynebacterium hindlerae
KEGG pathway chin00515
Organism: Corynebacterium hindlerae (Prokaryotes > Bacteria > Actinomycetota > Corynebacterium)
Projected from a reference pathway through KEGG orthologs, so not all of it need apply to this organism.
Class: Metabolism > Glycan biosynthesis and metabolism

Biosynthesis of mammalian O-mannosyl glycans is initiated by the transfer of mannose from mannose-P-Dol to serine or threonine residue, followed by extensions with N-acetylglucosamine (GlcNAc) and galactose (Gal) to generate core M1, M2 and M3 glycans. Core M1 and M2 glycans can then be further attached by fucose residues, sialic acid terminals and sulfatded glucuroinc acid terminals. Core M3 glycan is involved in the synthesis of alpha-dystroglycan, a heavily glycosylated protein found in muscle and brain tissues. Core M3 glycan contains a tandem repeat of ribitol 5-phosphate (Rbo5P) and -alpha3-GlcA-beta3-Xyl- repeating structures. Defects of genes encoding core glycans and modified core M3 glycans are associated with various congenital diseases, such as muscular dystrophies caused by reduced O-mannosylation of alpha-dystroglycan in skeletal muscles.

Reactions:
  Dolichyl phosphate D-mannose + [Protein]-L-serine => (Man)1 (Ser/Thr)1. Dolichyl phosphate D-mannose + [Protein]-L-serine <=> Dolichyl phosphate + G13027 (R07620, EC 2.4.1.109). Catalysed by dolichyl-phosphate-mannose-protein mannosyltransferase: J5O04_05515.
